GMP biosynthesis in Amycolatopsis keratiniphila

Class: Purine metabolism. Proteins placed by automatic annotation (unreviewed entries).

Sub-pathway: GMP from XMP (L-Gln route)
Step 1 of 1: GMP synthase (glutamine-hydrolyzing) (EC 6.3.5.2). Genes: guaA (AORI_0774, R4SXZ4)
  XMP + L-glutamine + ATP + H2O = GMP + L-glutamate + AMP + diphosphate + 2 H(+) [RHEA:11680]
